Organism: Chenopodium quinoa
Source: MapMan bin assignment (PLAZA 5.0)

Genes assigned to this bin (3):
- AUR62010445
- AUR62030470
- LOC110731724 (DNA repair helicase XPB1-like)

MapMan bin: RNA biosynthesis > RNA polymerase II-dependent transcription > transcription initiation > TFIIh basal transcription factor complex > core module > component SSL2/XPB
Identifier: 15.3.3.5.1.3
Parent bin: RNA biosynthesis > RNA polymerase II-dependent transcription > transcription initiation > TFIIh basal transcription factor complex > core module
